Pathway: Biotin metabolism - Flagellimonas aurea
KEGG pathway faw00780
Organism: Flagellimonas aurea (Prokaryotes > Bacteria > Bacteroidota > Flagellimonas)
The steps and any description are KEGG's general ones. This genome's genes are matched to them by orthology.
Only part of this genome's gene assignments is listed here.
Class: Metabolism > Metabolism of cofactors and vitamins

Reactions:
Malonyl-[acp] methyl ester => 3-Ketoglutaryl-[acp] methyl ester. Malonyl-[acp] methyl ester + Malonyl-[acyl-carrier protein] <=> 3-Ketoglutaryl-[acp] methyl ester + CO2 + Acyl-carrier protein (R10115, EC 2.3.1.179). Catalysed by 3-oxoacyl-[acyl-carrier-protein] synthase II: fabF (ABWH94_04675).
Glutaryl-[acp] methyl ester => 3-Ketopimeloyl-[acp] methyl ester. Glutaryl-[acp] methyl ester + Malonyl-[acyl-carrier protein] <=> 3-Ketopimeloyl-[acp] methyl ester + CO2 + Acyl-carrier protein (R10119, EC 2.3.1.179). Catalysed by 3-oxoacyl-[acyl-carrier-protein] synthase II: fabF.
Biotin => Biotinyl-5'-AMP. ATP + Biotin <=> Diphosphate + Biotinyl-5'-AMP (R01074, EC 6.3.4.15). Catalysed by BirA family transcriptional regulator, biotin operon repressor / biotin---[acetyl-CoA-carboxylase] ligase: ABWH94_19125.
Biotinyl-5'-AMP => Holo-[carboxylase]. Biotinyl-5'-AMP + Apo-[carboxylase] <=> AMP + Holo-[carboxylase] (R05145, EC 6.3.4.15). Catalysed by BirA family transcriptional regulator, biotin operon repressor / biotin---[acetyl-CoA-carboxylase] ligase: ABWH94_19125.
